EMBL GEMs Rhodococcus triatomae BKS 15 14: Cell Envelope Biosynthesis
Organism: Rhodococcus triatomae BKS 15 14
117 reactions and 51 genes.
The model file names no subsystems; reactions are grouped by the subsystem or pathway that their identifiers have in BiGG, VMH, KEGG or MetaCyc, so a group may be only a fragment of its pathway.

1. 3-oxoacyl-[acyl-carrier-protein] reductase (n-C4:0), EC 1.1.1.100
   Acetoacetyl-ACP + H+ + NADPH ⇌ (3R)-3-Hydroxyacyl-[acyl-carrier protein] + NADP+  (cytosol)
   Genes: WP_007530972.1 or WP_007534098.1 or WP_043808397.1 or WP_043808948.1

2. 3-hydroxyacyl-[acyl-carrier-protein] dehydratase (n-C4:0), EC 4.2.1.58
   (3R)-3-Hydroxyacyl-[acyl-carrier protein] → But-2-enoyl-[acyl-carrier protein] + H2O  (cytosol)

3. Enoyl-[acyl-carrier-protein] reductase (NADH) (n-C4:0), EC 2.3.1.-
   But-2-enoyl-[acyl-carrier protein] + H+ + NADH → Butyryl-ACP (n-C4:0ACP) + NAD+  (cytosol)
   Genes: WP_007533120.1

4. 3-oxoacyl-[acyl-carrier-protein] synthase (n-C6:0), EC 2.3.1.86
   Butyryl-ACP (n-C4:0ACP) + H+ + Malonyl-[acyl-carrier protein] → 3-Oxohexanoyl-[acyl-carrier protein] + Acyl carrier protein + CO2  (cytosol)
   Genes: WP_007537033.1

5. 3-oxoacyl-[acyl-carrier-protein] reductase (n-C6:0), EC 2.3.1.86
   3-Oxohexanoyl-[acyl-carrier protein] + H+ + NADPH ⇌ (R)-3-Hydroxyhexanoyl-[acyl-carrier protein] + NADP+  (cytosol)
   Genes: WP_007530972.1 or WP_007534098.1 or WP_043808397.1 or WP_043808948.1

6. 3-hydroxyacyl-[acyl-carrier-protein] dehydratase (n-C6:0), EC 4.2.1.59
   (R)-3-Hydroxyhexanoyl-[acyl-carrier protein] → H2O + Trans-Hex-2-enoyl-[acyl-carrier protein]  (cytosol)

7. Enoyl-[acyl-carrier-protein] reductase (NADH) (n-C6:0), EC 2.3.1.-
   H+ + NADH + Trans-Hex-2-enoyl-[acyl-carrier protein] → Hexanoyl-ACP (n-C6:0ACP) + NAD+  (cytosol)
   Genes: WP_007533120.1

8. 3-oxoacyl-[acyl-carrier-protein] synthase (n-C8:0), EC 2.3.1.86
   H+ + Hexanoyl-ACP (n-C6:0ACP) + Malonyl-[acyl-carrier protein] → 3-Oxooctanoyl-[acyl-carrier protein] + Acyl carrier protein + CO2  (cytosol)
   Genes: WP_007537033.1

9. 3-oxoacyl-[acyl-carrier-protein] reductase (n-C8:0), EC 2.3.1.86
   3-Oxooctanoyl-[acyl-carrier protein] + H+ + NADPH ⇌ (R)-3-Hydroxyoctanoyl-[acyl-carrier protein] + NADP+  (cytosol)
   Genes: WP_007530972.1 or WP_007534098.1 or WP_043808397.1 or WP_043808948.1

10. 3-hydroxyacyl-[acyl-carrier-protein] dehydratase (n-C8:0), EC 4.2.1.59
   (R)-3-Hydroxyoctanoyl-[acyl-carrier protein] → H2O + Trans-Oct-2-enoyl-[acyl-carrier protein]  (cytosol)

11. Enoyl-[acyl-carrier-protein] reductase (NADH) (n-C8:0), EC 2.3.1.-
   H+ + NADH + Trans-Oct-2-enoyl-[acyl-carrier protein] → NAD+ + Octanoyl-ACP (n-C8:0ACP)  (cytosol)
   Genes: WP_007533120.1

12. 3-oxoacyl-[acyl-carrier-protein] synthase (n-C10:0), EC 2.3.1.86
   H+ + Malonyl-[acyl-carrier protein] + Octanoyl-ACP (n-C8:0ACP) → 3-Oxodecanoyl-[acyl-carrier protein] + Acyl carrier protein + CO2  (cytosol)
   Genes: WP_007537033.1

13. 3-oxoacyl-[acyl-carrier-protein] reductase (n-C10:0), EC 2.3.1.86
   3-Oxodecanoyl-[acyl-carrier protein] + H+ + NADPH ⇌ (R)-3-Hydroxydecanoyl-[acyl-carrier protein] + NADP+  (cytosol)
   Genes: WP_007530972.1 or WP_007534098.1 or WP_043808397.1 or WP_043808948.1

14. 3-hydroxyacyl-[acyl-carrier-protein] dehydratase (n-C10:0), EC 4.2.1.59
   (R)-3-Hydroxydecanoyl-[acyl-carrier protein] → H2O + Trans-Dec-2-enoyl-[acyl-carrier protein]  (cytosol)

15. Enoyl-[acyl-carrier-protein] reductase (NADH) (n-C10:0), EC 2.3.1.-
   H+ + NADH + Trans-Dec-2-enoyl-[acyl-carrier protein] → Decanoyl-ACP (n-C10:0ACP) + NAD+  (cytosol)
   Genes: WP_007533120.1

16. 3-oxoacyl-[acyl-carrier-protein] synthase (n-C12:0), EC 2.3.1.86
   Decanoyl-ACP (n-C10:0ACP) + H+ + Malonyl-[acyl-carrier protein] → 3-Oxododecanoyl-[acyl-carrier protein] + Acyl carrier protein + CO2  (cytosol)
   Genes: WP_007537033.1

17. 3-oxoacyl-[acyl-carrier-protein] reductase (n-C12:0), EC 2.3.1.86
   3-Oxododecanoyl-[acyl-carrier protein] + H+ + NADPH ⇌ (R)-3-Hydroxydodecanoyl-[acyl-carrier protein] + NADP+  (cytosol)
   Genes: WP_007530972.1 or WP_007534098.1 or WP_043808397.1 or WP_043808948.1

18. 3-hydroxyacyl-[acyl-carrier-protein] dehydratase (n-C12:0), EC 4.2.1.59
   (R)-3-Hydroxydodecanoyl-[acyl-carrier protein] → H2O + Trans-Dodec-2-enoyl-[acyl-carrier protein]  (cytosol)

19. Enoyl-[acyl-carrier-protein] reductase (NADH) (n-C12:0), EC 2.3.1.-
   H+ + NADH + Trans-Dodec-2-enoyl-[acyl-carrier protein] → Dodecanoyl-ACP (n-C12:0ACP) + NAD+  (cytosol)
   Genes: WP_007533120.1

20. 3-oxoacyl-[acyl-carrier-protein] synthase (n-C14:0), EC 2.3.1.86
   Dodecanoyl-ACP (n-C12:0ACP) + H+ + Malonyl-[acyl-carrier protein] → 3-Oxotetradecanoyl-[acyl-carrier protein] + Acyl carrier protein + CO2  (cytosol)
   Genes: WP_007537033.1

21. 3-oxoacyl-[acyl-carrier-protein] reductase (n-C14:0), EC 2.3.1.86
   3-Oxotetradecanoyl-[acyl-carrier protein] + H+ + NADPH ⇌ (R)-3-Hydroxytetradecanoyl-[acyl-carrier protein] + NADP+  (cytosol)
   Genes: WP_007530972.1 or WP_007534098.1 or WP_043808397.1 or WP_043808948.1

22. 3-hydroxyacyl-[acyl-carrier-protein] dehydratase (n-C14:0), EC 4.2.1.59
   (R)-3-Hydroxytetradecanoyl-[acyl-carrier protein] → H2O + Trans-Tetradec-2-enoyl-[acyl-carrier protein]  (cytosol)

23. Enoyl-[acyl-carrier-protein] reductase (NADH) (n-C14:0), EC 2.3.1.-
   H+ + NADH + Trans-Tetradec-2-enoyl-[acyl-carrier protein] → Myristoyl-ACP (n-C14:0ACP) + NAD+  (cytosol)
   Genes: WP_007533120.1

24. 3-oxoacyl-[acyl-carrier-protein] synthase (n-C16:0), EC 2.3.1.86
   H+ + Malonyl-[acyl-carrier protein] + Myristoyl-ACP (n-C14:0ACP) → 3-Oxohexadecanoyl-[acyl-carrier protein] + Acyl carrier protein + CO2  (cytosol)
   Genes: WP_007537033.1

25. 3-oxoacyl-[acyl-carrier-protein] reductase (n-C16:0), EC 2.3.1.86
   3-Oxohexadecanoyl-[acyl-carrier protein] + H+ + NADPH ⇌ R-3-hydroxypalmitoyl-[acyl-carrier protein] + NADP+  (cytosol)
   Genes: WP_007530972.1 or WP_007534098.1 or WP_043808397.1 or WP_043808948.1

26. 3-hydroxyacyl-[acyl-carrier-protein] dehydratase (n-C16:0), EC 4.2.1.59
   R-3-hydroxypalmitoyl-[acyl-carrier protein] → H2O + Trans-Hexadec-2-enoyl-[acyl-carrier protein]  (cytosol)

27. Enoyl-[acyl-carrier-protein] reductase (NADH) (n-C16:0), EC 1.3.1.9
   H+ + NADH + Trans-Hexadec-2-enoyl-[acyl-carrier protein] → NAD+ + Palmitoyl-ACP (n-C16:0ACP)  (cytosol)
   Genes: WP_007533120.1

28. 3-oxoacyl-[acyl-carrier-protein] synthase (n-C18:0), EC 2.3.1.41
   H+ + Malonyl-[acyl-carrier protein] + Palmitoyl-ACP (n-C16:0ACP) → 3-Oxooctadecanoyl-[acyl-carrier protein] + Acyl carrier protein + CO2  (cytosol)
   Genes: WP_007537033.1

29. 3-oxoacyl-[acyl-carrier-protein] reductase (n-C18:0), EC 1.1.1.100
   3-Oxooctadecanoyl-[acyl-carrier protein] + H+ + NADPH ⇌ (R)-3-Hydroxyoctadecanoyl-[acyl-carrier protein] + NADP+  (cytosol)
   Genes: WP_007530972.1 or WP_007534098.1 or WP_043808397.1 or WP_043808948.1

30. 3-hydroxyacyl-[acyl-carrier-protein] dehydratase (n-C18:0), EC 4.2.1.61
   (R)-3-Hydroxyoctadecanoyl-[acyl-carrier protein] → H2O + Trans-octadec-2-enoyl-[acyl-carrier protein]  (cytosol)

31. Enoyl-[acyl-carrier-protein] reductase (NADH) (n-C18:0), EC 1.3.1.9
   H+ + NADH + Trans-octadec-2-enoyl-[acyl-carrier protein] → NAD+ + Octadecanoyl-ACP (n-C18:0ACP)  (cytosol)
   Genes: WP_007533120.1

32. Acyl-[acyl-carrier-protein] synthetase (n-C14:0), EC 6.2.1.20
   Acyl carrier protein + ATP + Tetradecanoate (n-C14:0) → AMP + Myristoyl-ACP (n-C14:0ACP) + Diphosphate  (cytosol)
   Genes: WP_007534227.1

33. Acyl-[acyl-carrier-protein] synthetase  (n-C14:1), EC 6.2.1.20
   Acyl carrier protein + ATP + Tetradecenoate (n-C14:1) → AMP + Diphosphate + Cis-tetradec-7-enoyl-[acyl-carrier protein] (n-C14:1)  (cytosol)
   Genes: WP_007534227.1

34. 3-oxoacyl-[acyl-carrier-protein] synthase (n-C16:1), EC 2.3.1.41
   H+ + Malonyl-[acyl-carrier protein] + Cis-tetradec-7-enoyl-[acyl-carrier protein] (n-C14:1) → 3-oxo-cis-palm-9-eoyl-[acyl-carrier protein] + Acyl carrier protein + CO2  (cytosol)
   Genes: WP_007537033.1

35. 3-oxoacyl-[acyl-carrier-protein] reductase (n-C16:1), EC 1.1.1.100
   3-oxo-cis-palm-9-eoyl-[acyl-carrier protein] + H+ + NADPH → (R)-3-hydroxy-cis-palm-9-eoyl-[acyl-carrier protein] + NADP+  (cytosol)
   Genes: WP_007530972.1 or WP_007534098.1 or WP_043808397.1 or WP_043808948.1

36. 3-hydroxyacyl-[acyl-carrier-protein] dehydratase (n-C16:1), EC 4.2.1.61
   (R)-3-hydroxy-cis-palm-9-eoyl-[acyl-carrier protein] → H2O + Trans-3-cis-9-palmitoleoyl-[acyl-carrier protein]  (cytosol)

37. Enoyl-[acyl-carrier-protein] reductase (NADH) (n-C16:1), EC 1.3.1.9
   H+ + NADH + Trans-3-cis-9-palmitoleoyl-[acyl-carrier protein] → Cis-hexadec-9-enoyl-[acyl-carrier protein] (n-C16:1) + NAD+  (cytosol)
   Genes: WP_007533120.1

38. 3-oxoacyl-[acyl-carrier-protein] synthase (n-C18:1), EC 2.3.1.179
   H+ + Cis-hexadec-9-enoyl-[acyl-carrier protein] (n-C16:1) + Malonyl-[acyl-carrier protein] → 3-oxo-cis-vacc-11-enoyl-[acyl-carrier protein] + Acyl carrier protein + CO2  (cytosol)
   Genes: WP_007537033.1

39. 3-oxoacyl-[acyl-carrier-protein] reductase (n-C18:1), EC 1.1.1.100
   3-oxo-cis-vacc-11-enoyl-[acyl-carrier protein] + H+ + NADPH → (R)-3-hydroxy-cis-vacc-11-enoyl-[acyl-carrier protein] + NADP+  (cytosol)
   Genes: WP_007530972.1 or WP_007534098.1 or WP_043808397.1 or WP_043808948.1

40. 3-hydroxyacyl-[acyl-carrier-protein] dehydratase (n-C18:1), EC 4.2.1.61
   (R)-3-hydroxy-cis-vacc-11-enoyl-[acyl-carrier protein] → H2O + Trans-3-cis-11-vacceoyl-[acyl-carrier protein]  (cytosol)

41. Enoyl-[acyl-carrier-protein] reductase (NADH) (n-C18:1), EC 1.3.1.9
   H+ + NADH + Trans-3-cis-11-vacceoyl-[acyl-carrier protein] → NAD+ + Cis-octadec-11-enoyl-[acyl-carrier protein] (n-C18:1)  (cytosol)
   Genes: WP_007533120.1

42. Acyl-[acyl-carrier-protein] synthetase  (n-C16:0), EC 6.2.1.20
   Acyl carrier protein + ATP + Hexadecanoate (n-C16:0) → AMP + Palmitoyl-ACP (n-C16:0ACP) + Diphosphate  (cytosol)
   Genes: WP_007534227.1

43. Acyl-[acyl-carrier-protein] synthetase  (n-C16:1)
   Acyl carrier protein + ATP + Hexadecenoate (n-C16:1) → AMP + Cis-hexadec-9-enoyl-[acyl-carrier protein] (n-C16:1) + Diphosphate  (cytosol)
   Genes: WP_007534227.1

44. Acyl-[acyl-carrier-protein] synthetase  (n-C18:1)
   Acyl carrier protein + ATP + Octadecenoate (n-C18:1) → AMP + Cis-octadec-11-enoyl-[acyl-carrier protein] (n-C18:1) + Diphosphate  (cytosol)
   Genes: WP_007534227.1

45. Acyl-[acyl-carrier-protein] synthetase  (n-C18:0), EC 6.2.1.20
   Acyl carrier protein + ATP + Octadecanoate (n-C18:0) → AMP + Octadecanoyl-ACP (n-C18:0ACP) + Diphosphate  (cytosol)
   Genes: WP_007534227.1

46. Acyl-[acyl-carrier-protein] synthetase  (n-C12:0), EC 6.2.1.
   Acyl carrier protein + ATP + Dodecanoate (n-C12:0) → AMP + Dodecanoyl-ACP (n-C12:0ACP) + Diphosphate  (cytosol)
   Genes: WP_007534227.1

47. Acyl-[acyl-carrier-protein] synthetase  (n-C10:0), EC 6.2.1.20
   Acyl carrier protein + ATP + Decanoate (n-C10:0) → AMP + Decanoyl-ACP (n-C10:0ACP) + Diphosphate  (cytosol)
   Genes: WP_007534227.1

48. Acyl-[acyl-carrier-protein] synthetase  (n-C8:0), EC 6.2.1.
   Acyl carrier protein + ATP + Octanoate (n-C8:0) → AMP + Octanoyl-ACP (n-C8:0ACP) + Diphosphate  (cytosol)
   Genes: WP_007534227.1

49. Trans-2-decenoyl-ACP isomerase
   Trans-Dec-2-enoyl-[acyl-carrier protein] ⇌ Cis-dec-3-enoyl-[acyl-carrier protein] (n-C10:1)  (cytosol)

50. 3-oxoacyl-[acyl-carrier-protein] synthase (n-C12:1), EC 2.3.1.41
   Cis-dec-3-enoyl-[acyl-carrier protein] (n-C10:1) + H+ + Malonyl-[acyl-carrier protein] → 3-oxo-cis-dodec-5-enoyl-[acyl-carrier protein] + Acyl carrier protein + CO2  (cytosol)
   Genes: WP_007537033.1

51. 3-oxoacyl-[acyl-carrier-protein] reductase (n-C12:1), EC 1.1.1.100
   3-oxo-cis-dodec-5-enoyl-[acyl-carrier protein] + H+ + NADPH → (R)-3-hydroxy-cis-dodec-5-enoyl-[acyl-carrier protein] + NADP+  (cytosol)
   Genes: WP_007530972.1 or WP_007534098.1 or WP_043808397.1 or WP_043808948.1

52. 3-hydroxyacyl-[acyl-carrier-protein] dehydratase (n-C12:1), EC 4.2.1.61
   (R)-3-hydroxy-cis-dodec-5-enoyl-[acyl-carrier protein] → H2O + Trans-3-cis-5-dodecenoyl-[acyl-carrier protein]  (cytosol)

53. Enoyl-[acyl-carrier-protein] reductase (NADH) (n-C12:1), EC 1.3.1.9
   H+ + NADH + Trans-3-cis-5-dodecenoyl-[acyl-carrier protein] → Cis-dodec-5-enoyl-[acyl-carrier protein] (n-C12:1) + NAD+  (cytosol)
   Genes: WP_007533120.1

54. 3-oxoacyl-[acyl-carrier-protein] synthase (n-C14:1), EC 2.3.1.41
   Cis-dodec-5-enoyl-[acyl-carrier protein] (n-C12:1) + H+ + Malonyl-[acyl-carrier protein] → 3-oxo-cis-myristol-7-eoyl-[acyl-carrier protein] + Acyl carrier protein + CO2  (cytosol)
   Genes: WP_007537033.1

55. 3-oxoacyl-[acyl-carrier-protein] reductase (n-C14:1), EC 1.1.1.100
   3-oxo-cis-myristol-7-eoyl-[acyl-carrier protein] + H+ + NADPH → (R)-3-hydroxy-cis-myristol-7-eoyl-[acyl-carrier protein] + NADP+  (cytosol)
   Genes: WP_007530972.1 or WP_007534098.1 or WP_043808397.1 or WP_043808948.1

56. 3-hydroxyacyl-[acyl-carrier-protein] dehydratase (n-C14:1), EC 4.2.1.61
   (R)-3-hydroxy-cis-myristol-7-eoyl-[acyl-carrier protein] → H2O + Trans-3-cis-7-myristoleoyl-[acyl-carrier protein]  (cytosol)

57. Enoyl-[acyl-carrier-protein] reductase (NADH) (n-C14:1), EC 1.3.1.9
   H+ + NADH + Trans-3-cis-7-myristoleoyl-[acyl-carrier protein] → NAD+ + Cis-tetradec-7-enoyl-[acyl-carrier protein] (n-C14:1)  (cytosol)
   Genes: WP_007533120.1

58. D-alanine-D-alanine ligase (reversible), EC 6.3.2.4
   2 D-Alanine + ATP ⇌ ADP + D-Alanyl-D-alanine + H+ + Phosphate  (cytosol)
   Genes: WP_043808429.1

59. UDP-N-acetylmuramoyl-L-alanyl-D-glutamyl-meso-2,6-diaminopimeloyl-D-alanyl-D-alanine synthetase, EC 6.3.2.10
   D-Alanyl-D-alanine + ATP + UDP-N-acetylmuramoyl-L-alanyl-D-gamma-glutamyl-meso-2,6-diaminopimelate → ADP + H+ + Phosphate + UDP-N-acetylmuramoyl-L-alanyl-D-glutamyl-meso-2,6-diaminopimeloyl-D-alanyl-D-alanine  (cytosol)
   Genes: WP_007531190.1

60. Phospho-N-acetylmuramoyl-pentapeptide-transferase (meso-2,6-diaminopimelate), EC 2.7.8.13
   Undecaprenyl phosphate + UDP-N-acetylmuramoyl-L-alanyl-D-glutamyl-meso-2,6-diaminopimeloyl-D-alanyl-D-alanine → Undecaprenyl-diphospho-N-acetylmuramoyl-L-alanyl-D-glutamyl-meso-2,6-diaminopimeloyl-D-alanyl-D-alanine + UMP  (cytosol)
   Genes: WP_007531192.1

61. UDP-N-acetylglucosamine-N-acetylmuramyl-(pentapeptide)pyrophosphoryl-undecaprenol N-acetylglucosamine transferase, EC 2.4.1.227
   UDP-N-acetyl-D-glucosamine + Undecaprenyl-diphospho-N-acetylmuramoyl-L-alanyl-D-glutamyl-meso-2,6-diaminopimeloyl-D-alanyl-D-alanine → H+ + Undecaprenyl-diphospho-N-acetylmuramoyl-(N-acetylglucosamine)-L-ala-D-glu-meso-2,6-diaminopimeloyl-D-ala-D-ala + UDP  (cytosol)
   Genes: WP_007531197.1

62. PBP substrate translocator
   Undecaprenyl-diphospho-N-acetylmuramoyl-(N-acetylglucosamine)-L-ala-D-glu-meso-2,6-diaminopimeloyl-D-ala-D-ala [cytosol] ⇌ Undecaprenyl-diphospho-N-acetylmuramoyl-(N-acetylglucosamine)-L-ala-D-glu-meso-2,6-diaminopimeloyl-D-ala-D-ala [extracellular space]
   Genes: WP_007530540.1

63. Murein polymerizing transglycosylase 2 (three linked units)
   Two linked disacharide pentapeptide murein units (uncrosslinked, middle of chain) + Undecaprenyl-diphospho-N-acetylmuramoyl-(N-acetylglucosamine)-L-ala-D-glu-meso-2,6-diaminopimeloyl-D-ala-D-ala → H+ + Three linked disacharide pentapeptide murein units (uncrosslinked, middle of chain) + Undecaprenyl diphosphate  (extracellular space)
   Genes: WP_052030815.1

64. Murein crosslinking transpeptidase 1A:(A2pm->D-ala) (periplasm)
   Three linked disacharide pentapeptide murein units (uncrosslinked, middle of chain) → 2 D-Alanine + Three disacharide linked murein units (pentapeptide crosslinked tetrapeptide (A2pm->D-ala) tetrapeptide corsslinked tetrapeptide (A2pm->D-ala)) (middle of chain)  (extracellular space)
   Genes: WP_052030815.1

65. Murein polymerizing transglycosylase
   2 Undecaprenyl-diphospho-N-acetylmuramoyl-(N-acetylglucosamine)-L-ala-D-glu-meso-2,6-diaminopimeloyl-D-ala-D-ala → 2 H+ + Two linked disacharide pentapeptide murein units (uncrosslinked, middle of chain) + 2 Undecaprenyl diphosphate  (extracellular space)
   Genes: WP_052030815.1

66. Murein crosslinking transpeptidase 1A:(A2pm->D-ala) (periplasm)
   Two linked disacharide pentapeptide murein units (uncrosslinked, middle of chain) → D-Alanine + Two disacharide linked murein units, pentapeptide crosslinked tetrapeptide (A2pm->D-ala) (middle of chain)  (extracellular space)
   Genes: WP_052030815.1

67. Murein crosslinking transpeptidase 1B:(A2pm->A2pm) (periplasm)
   Two linked disacharide pentapeptide murein units (uncrosslinked, middle of chain) → D-Alanyl-D-alanine + Two disacharide linked murein units, pentapeptide corsslinked tripeptide (A2pm->A2pm) (middle of chain)  (extracellular space)
   Genes: WP_052030815.1

68. Ethanolamine ammonia-lyase, EC 4.3.1.7
   Ethanolamine → Acetaldehyde + Ammonium  (cytosol)
   Genes: WP_007533212.1 and WP_007533214.1

69. Fatty-acid-CoA ligase (decanoate transport via vectoral Co-A coupling)
   ATP [cytosol] + CoA [cytosol] + Decanoate (n-C10:0) [periplasm] + H+ [periplasm] → AMP [cytosol] + Decanoyl-CoA (n-C10:0CoA) [cytosol] + H+ [cytosol] + Diphosphate [cytosol]
   Genes: WP_007528465.1 or WP_007530995.1 or WP_007532465.1 or WP_007533562.1 or WP_007533568.1 or WP_007536714.1 or WP_007537076.1 or WP_007538389.1 or WP_007538568.1 or WP_081607500.1 or WP_085999486.1

70. Fatty-acid-CoA thioesterase (decanoate), EC 3.1.2.2
   Decanoyl-CoA (n-C10:0CoA) + H2O → CoA + Decanoate (n-C10:0) + H+  (cytosol)
   Genes: WP_007538330.1

71. Fatty-acid-CoA ligase (dodecanoate transport via vectoral Co-A coupling)
   ATP [cytosol] + CoA [cytosol] + Dodecanoate (n-C12:0) [periplasm] + H+ [periplasm] → AMP [cytosol] + Dodecanoyl-CoA (n-C12:0CoA) [cytosol] + H+ [cytosol] + Diphosphate [cytosol]
   Genes: WP_007528465.1 or WP_007530995.1 or WP_007532465.1 or WP_007533562.1 or WP_007533568.1 or WP_007536714.1 or WP_007537076.1 or WP_007538389.1 or WP_007538568.1 or WP_081607500.1 or WP_085999486.1

72. Fatty-acid-CoA thioesterase (dodecanoate), EC 3.1.2.2
   Dodecanoyl-CoA (n-C12:0CoA) + H2O → CoA + Dodecanoate (n-C12:0) + H+  (cytosol)
   Genes: WP_007538330.1

73. Fatty-acid-CoA ligase (tetradecanoate transport via vectoral Co-A coupling)
   ATP [cytosol] + CoA [cytosol] + H+ [periplasm] + Tetradecanoate (n-C14:0) [periplasm] → AMP [cytosol] + H+ [cytosol] + Diphosphate [cytosol] + Tetradecanoyl-CoA (n-C14:0CoA) [cytosol]
   Genes: WP_007528465.1 or WP_007530995.1 or WP_007532465.1 or WP_007533562.1 or WP_007533568.1 or WP_007536714.1 or WP_007537076.1 or WP_007538389.1 or WP_007538568.1 or WP_081607500.1 or WP_085999486.1

74. Fatty-acid-CoA thioesterase (tetradecanoate), EC 3.1.2.2
   H2O + Tetradecanoyl-CoA (n-C14:0CoA) → CoA + H+ + Tetradecanoate (n-C14:0)  (cytosol)
   Genes: WP_007531370.1 or WP_007538330.1

75. Fatty-acid-CoA ligase (tetradecenoate transport via vectoral Co-A coupling)
   ATP [cytosol] + CoA [cytosol] + H+ [periplasm] + Tetradecenoate (n-C14:1) [periplasm] → AMP [cytosol] + H+ [cytosol] + Diphosphate [cytosol] + Tetradecenoyl-CoA (n-C14:1CoA) [cytosol]
   Genes: WP_007528465.1 or WP_007530995.1 or WP_007532465.1 or WP_007537076.1 or WP_007538389.1 or WP_007538568.1 or WP_081607500.1 or WP_085999486.1

76. Fatty-acid-CoA thioesterase (tetradecenoate)
   H2O + Tetradecenoyl-CoA (n-C14:1CoA) → CoA + H+ + Tetradecenoate (n-C14:1)  (cytosol)
   Genes: WP_007538330.1

77. Fatty-acid-CoA ligase (hexadecanoate transport via vectoral Co-A coupling)
   ATP [cytosol] + CoA [cytosol] + H+ [periplasm] + Hexadecanoate (n-C16:0) [periplasm] → AMP [cytosol] + H+ [cytosol] + Palmitoyl-CoA (n-C16:0CoA) [cytosol] + Diphosphate [cytosol]
   Genes: WP_007528465.1 or WP_007530995.1 or WP_007532465.1 or WP_007533562.1 or WP_007533568.1 or WP_007536714.1 or WP_007537076.1 or WP_007538389.1 or WP_007538568.1 or WP_081607500.1 or WP_085999486.1

78. Fatty-acid-CoA thioesterase (hexadecanoate), EC 3.1.2.22
   H2O + Palmitoyl-CoA (n-C16:0CoA) → CoA + H+ + Hexadecanoate (n-C16:0)  (cytosol)
   Genes: WP_007531370.1 or WP_007538330.1

79. Fatty-acid-CoA ligase (hexadecenoate transport via vectoral Co-A coupling)
   ATP [cytosol] + CoA [cytosol] + H+ [periplasm] + Hexadecenoate (n-C16:1) [periplasm] → AMP [cytosol] + H+ [cytosol] + Hexadecenoyl-CoA (n-C16:1CoA) [cytosol] + Diphosphate [cytosol]
   Genes: WP_007528465.1 or WP_007530995.1 or WP_007532465.1 or WP_007537076.1 or WP_007538389.1 or WP_007538568.1 or WP_081607500.1 or WP_085999486.1

80. Fatty-acid-CoA thioesterase (hexadecenoate)
   H2O + Hexadecenoyl-CoA (n-C16:1CoA) → CoA + H+ + Hexadecenoate (n-C16:1)  (cytosol)
   Genes: WP_007538330.1

81. Fatty-acid-CoA ligase (octadecanoate transport via vectoral Co-A coupling)
   ATP [cytosol] + CoA [cytosol] + H+ [periplasm] + Octadecanoate (n-C18:0) [periplasm] → AMP [cytosol] + H+ [cytosol] + Diphosphate [cytosol] + Stearoyl-CoA (n-C18:0CoA) [cytosol]
   Genes: WP_007528465.1 or WP_007530995.1 or WP_007532465.1 or WP_007537076.1 or WP_007538389.1 or WP_007538568.1 or WP_081607500.1 or WP_085999486.1

82. Fatty-acid-CoA thioesterase (octadecanoate), EC 3.1.2.2
   H2O + Stearoyl-CoA (n-C18:0CoA) → CoA + H+ + Octadecanoate (n-C18:0)  (cytosol)
   Genes: WP_007531370.1 or WP_007538330.1

83. Fatty-acid-CoA ligase (octadecenoate transport via vectoral Co-A coupling)
   ATP [cytosol] + CoA [cytosol] + H+ [periplasm] + Octadecenoate (n-C18:1) [periplasm] → AMP [cytosol] + H+ [cytosol] + Octadecenoyl-CoA (n-C18:1CoA) [cytosol] + Diphosphate [cytosol]
   Genes: WP_007528465.1 or WP_007530995.1 or WP_007532465.1 or WP_007537076.1 or WP_007538389.1 or WP_007538568.1 or WP_081607500.1 or WP_085999486.1

84. Fatty-acid-CoA thioesterase (octadecenoate)
   H2O + Octadecenoyl-CoA (n-C18:1CoA) → CoA + H+ + Octadecenoate (n-C18:1)  (cytosol)
   Genes: WP_007538330.1

85. Fatty-acid-CoA ligase (hexanoate transport via vectoral Co-A coupling)
   ATP [cytosol] + CoA [cytosol] + H+ [periplasm] + Hexanoate (n-C6:0) [periplasm] → AMP [cytosol] + H+ [cytosol] + Hexanoyl-CoA (n-C6:0CoA) [cytosol] + Diphosphate [cytosol]
   Genes: WP_007528465.1 or WP_007530995.1 or WP_007532465.1 or WP_007533562.1 or WP_007533568.1 or WP_007536714.1 or WP_007537076.1 or WP_007538389.1 or WP_007538568.1 or WP_081607500.1 or WP_085999486.1

86. Fatty-acid-CoA thioesterase (hexanoate)
   H2O + Hexanoyl-CoA (n-C6:0CoA) → CoA + H+ + Hexanoate (n-C6:0)  (cytosol)
   Genes: WP_007538330.1

87. Fatty-acid-CoA ligase (octanoate transport via vectoral Co-A coupling)
   ATP [cytosol] + CoA [cytosol] + H+ [periplasm] + Octanoate (n-C8:0) [periplasm] → AMP [cytosol] + H+ [cytosol] + Octanoyl-CoA (n-C8:0CoA) [cytosol] + Diphosphate [cytosol]
   Genes: WP_007528465.1 or WP_007530995.1 or WP_007532465.1 or WP_007533562.1 or WP_007533568.1 or WP_007536714.1 or WP_007537076.1 or WP_007538389.1 or WP_007538568.1 or WP_081607500.1 or WP_085999486.1

88. Fatty-acid-CoA thioesterase (octanoate)
   H2O + Octanoyl-CoA (n-C8:0CoA) → CoA + H+ + Octanoate (n-C8:0)  (cytosol)
   Genes: WP_007538330.1

89. Glucosamine-1-phosphate N-acetyltransferase, EC 2.3.1.157
   Acetyl-CoA + D-Glucosamine 1-phosphate → N-Acetyl-D-glucosamine 1-phosphate + CoA + H+  (cytosol)
   Genes: WP_007533604.1

90. UDP-N-acetylglucosamine diphosphorylase, EC 2.7.7.23
   N-Acetyl-D-glucosamine 1-phosphate + H+ + UTP → Diphosphate + UDP-N-acetyl-D-glucosamine  (cytosol)
   Genes: WP_007533604.1

91. UDP-N-acetylglucosamine 1-carboxyvinyltransferase, EC 2.5.1.7
   Phosphoenolpyruvate + UDP-N-acetyl-D-glucosamine → Phosphate + UDP-N-acetyl-3-O-(1-carboxyvinyl)-D-glucosamine  (cytosol)
   Genes: WP_043807887.1

92. UDP-N-acetylenolpyruvoylglucosamine reductase, EC 1.3.1.98
   H+ + NADPH + UDP-N-acetyl-3-O-(1-carboxyvinyl)-D-glucosamine → NADP+ + UDP-N-acetylmuramate  (cytosol)
   Genes: WP_007534370.1

93. UDP-N-acetylmuramoyl-L-alanine synthetase, EC 6.3.2.8
   L-Alanine + ATP + UDP-N-acetylmuramate → ADP + H+ + Phosphate + UDP-N-acetylmuramoyl-L-alanine  (cytosol)
   Genes: WP_007531199.1

94. UDP-N-acetylmuramoyl-L-alanyl-D-glutamate synthetase, EC 6.3.2.9
   ATP + D-Glutamate + UDP-N-acetylmuramoyl-L-alanine → ADP + H+ + Phosphate + UDP-N-acetylmuramoyl-L-alanyl-D-glutamate  (cytosol)
   Genes: WP_007531193.1

95. UDP-N-acetylmuramoyl-L-alanyl-D-glutamyl-meso-2,6-diaminopimelate synthetase, EC 6.3.2.13
   Meso-2,6-Diaminoheptanedioate + ATP + UDP-N-acetylmuramoyl-L-alanyl-D-glutamate → ADP + H+ + Phosphate + UDP-N-acetylmuramoyl-L-alanyl-D-gamma-glutamyl-meso-2,6-diaminopimelate  (cytosol)
   Genes: WP_007531188.1 or WP_007535927.1

96. Alpha-D-glucose cytidylyltransferase, EC 2.7.7.33
   CTP + D-Glucose 1-phosphate + H+ ⇌ Diphosphate + CDP-glucose  (cytosol)

97. CDP glucose 4 6 dehydratase, EC 4.2.1.45
   CDP-glucose → H2O + CDP-4-dehydro-6-deoxy-D-glucose  (cytosol)

98. CDP 4 dehydro 6 deoxyglucose reductase
   H+ + NADH + CDP-4-dehydro-6-deoxy-D-glucose → H2O + NAD+ + CDP-4-dehydro-3-6-dideoxy-D-glucose  (cytosol)

99. CDP abequose synthase
   H+ + NADH + CDP-4-dehydro-3-6-dideoxy-D-glucose → NAD+ + CDP-abequose  (cytosol)

100. Abequosyl transferase
   CDP-abequose + Undecaprenyl diphosphate galactose-rhamnose-mannose → CDP + H+ + Undecaprenyl diphosphate galactose-rhamnose-mannose-abequose  (cytosol)

101. O-antigen Acetyl-Transferase
   Acetyl-CoA + Undecaprenyl diphosphate galactose-rhamnose-mannose-abequose → CoA + Undecaprenyl diphosphate galactose-rhamnose-mannose-abequose-acetyl  (cytosol)

102. Glucose-1-phosphate thymidylyltransferase, EC 2.7.7.24
   DTTP + D-Glucose 1-phosphate + H+ → DTDPglucose + Diphosphate  (cytosol)
   Genes: WP_007529288.1

103. DTDPglucose 4,6-dehydratase, EC 4.2.1.46
   DTDPglucose → DTDP-4-dehydro-6-deoxy-D-glucose + H2O  (cytosol)
   Genes: WP_007529266.1 or WP_007529282.1 or WP_007530657.1

104. DTDP-4-dehydrorhamnose 3,5-epimerase, EC 5.1.3.13
   DTDP-4-dehydro-6-deoxy-D-glucose → DTDP-4-dehydro-6-deoxy-L-mannose  (cytosol)
   Genes: WP_007529289.1

105. DTDP-4-dehydrorhamnose reductase, EC 1.1.1.133
   DTDP-4-dehydro-6-deoxy-L-mannose + H+ + NADPH → DTDP-L-rhamnose + NADP+  (cytosol)
   Genes: WP_043809834.1

106. Rhamnosyl transferase
   DTDP-L-rhamnose + Undecaprenyl diphosphate galactose → DTDP + H+ + Undecaprenyl diphosphate galactose-rhamnose  (cytosol)

107. Mannosyl transferase
   GDP-D-mannose + Undecaprenyl diphosphate galactose-rhamnose → GDP + H+ + Undecaprenyl diphosphate galactose-rhamnose-mannose  (cytosol)

108. UTP-glucose-1-phosphate uridylyltransferase (irreversible), EC 2.7.7.9
   D-Glucose 1-phosphate + H+ + UTP → Diphosphate + UDPglucose  (cytosol)
   Genes: WP_007533457.1

109. UDPglucose 6-dehydrogenase, EC 1.1.1.22
   H2O + 2 NAD+ + UDPglucose → 3 H+ + 2 NADH + UDP-D-glucuronate  (cytosol)
   Genes: WP_007536301.1

110. Glutamine-fructose-6-phosphate transaminase, EC 2.6.1.16
   D-Fructose 6-phosphate + L-Glutamine → D-Glucosamine 6-phosphate + L-Glutamate  (cytosol)
   Genes: WP_007528569.1 or WP_007535235.1 or WP_007536245.1

111. Phosphoglucosamine mutase, EC 5.4.2.10
   D-Glucosamine 1-phosphate ⇌ D-Glucosamine 6-phosphate  (cytosol)

112. Glutamate racemase, EC 5.1.1.3
   D-Glutamate ⇌ L-Glutamate  (cytosol)
   Genes: WP_007531731.1

113. Myo-inositol 1-phosphatase, EC 3.1.3.25
   H2O + 1D-myo-Inositol 1-phosphate → Myo-Inositol + Phosphate  (cytosol)
   Genes: WP_007528800.1 or WP_043807472.1

114. Undecaprenyl-diphosphatase
   H2O + Undecaprenyl diphosphate → H+ + Phosphate + Undecaprenyl phosphate  (cytosol)
   Genes: WP_007530909.1

115. Undecaprenol-phosphate galactosephosphotransferase
   2 H+ + Undecaprenyl phosphate + UDPgalactose → UMP + Undecaprenyl diphosphate galactose  (cytosol)

116. GDP-mannose phyrophosphatase, EC 3.6.1.21
   GDP-D-mannose + H2O → GMP + 2 H+ + D-Mannose 1-phosphate  (cytosol)

117. Mannose-1-phosphate guanylyltransferase (GDP), EC 2.7.7.22
   GDP + H+ + D-Mannose 1-phosphate → GDP-D-mannose + Phosphate  (cytosol)
   Genes: WP_007538002.1